# Pentose phosphate pathway - Basfia succiniciproducens
KEGG pathway bsun00030
Organism: Basfia succiniciproducens (Prokaryotes > Bacteria > other Gammaproteobacteria > Basfia)
Derived from the reference map by orthology, which does not show that the pathway is active here.
Class: Metabolism > Carbohydrate metabolism

Pentose phosphate pathway (Pentose phosphate cycle) (module M00004, complete in this genome)
1. beta-D-Glucose 6-phosphate => D-Glucono-1,5-lactone 6-phosphate. beta-D-Glucose 6-phosphate + NADP+ <=> D-Glucono-1,5-lactone 6-phosphate + NADPH + H+ (R02736, EC 1.1.1.363, 1.1.1.49). Catalysed by glucose-6-phosphate 1-dehydrogenase: A4G13_08900. Alternatively: beta-D-Glucose 6-phosphate + NAD+ <=> D-Glucono-1,5-lactone 6-phosphate + NADH + H+ (R10907, EC 1.1.1.363). Catalysed by glucose-6-phosphate 1-dehydrogenase: A4G13_08900.
2. D-Glucono-1,5-lactone 6-phosphate => 6-Phospho-D-gluconate. D-Glucono-1,5-lactone 6-phosphate + H2O <=> 6-Phospho-D-gluconate (R02035, EC 3.1.1.31). Catalysed by 6-phosphogluconolactonase: A4G13_08895.
3. 6-Phospho-D-gluconate => D-Ribulose 5-phosphate. 6-Phospho-D-gluconate + NADP+ <=> D-Ribulose 5-phosphate + CO2 + NADPH + H+ (R01528, EC 1.1.1.44). Catalysed by 6-phosphogluconate dehydrogenase: A4G13_08885. Alternatively: 6-Phospho-D-gluconate + NAD+ <=> D-Ribulose 5-phosphate + CO2 + NADH + H+ (R10221, EC 1.1.1.343). Catalysed by 6-phosphogluconate dehydrogenase: A4G13_08885.
4. D-Ribulose 5-phosphate <=> D-Xylulose 5-phosphate (R01529, EC 5.1.3.1). Catalysed by ribulose-phosphate 3-epimerase: A4G13_08700.
5. From the product of step 3: D-Ribulose 5-phosphate <=> D-Ribose 5-phosphate. D-Ribose 5-phosphate <=> D-Ribulose 5-phosphate (R01056, EC 5.3.1.6). Catalysed by ribose 5-phosphate isomerase A: A4G13_06050; ribose 5-phosphate isomerase B: A4G13_02900, A4G13_10305.
6. D-Ribose 5-phosphate + D-Xylulose 5-phosphate <=> Sedoheptulose 7-phosphate + D-Glyceraldehyde 3-phosphate. Sedoheptulose 7-phosphate + D-Glyceraldehyde 3-phosphate <=> D-Ribose 5-phosphate + D-Xylulose 5-phosphate (R01641, EC 2.2.1.1). Catalysed by transketolase: A4G13_09085.
7. Sedoheptulose 7-phosphate + D-Glyceraldehyde 3-phosphate <=> D-Erythrose 4-phosphate + D-Fructose 6-phosphate (R08575, EC 2.2.1.2). Catalysed by transaldolase: A4G13_08565.
8. D-Erythrose 4-phosphate + D-Xylulose 5-phosphate <=> D-Fructose 6-phosphate + D-Glyceraldehyde 3-phosphate. D-Fructose 6-phosphate + D-Glyceraldehyde 3-phosphate <=> D-Erythrose 4-phosphate + D-Xylulose 5-phosphate (R01067, EC 2.2.1.1). Catalysed by transketolase: A4G13_09085.
9. D-Fructose 6-phosphate <=> alpha-D-Glucose 6-phosphate. alpha-D-Glucose 6-phosphate <=> D-Fructose 6-phosphate (R13199, EC 5.3.1.9). Catalysed by glucose-6-phosphate isomerase: A4G13_03600.
10. alpha-D-Glucose 6-phosphate <=> beta-D-Glucose 6-phosphate (R02739, EC 5.3.1.9). Catalysed by glucose-6-phosphate isomerase: A4G13_03600.

Formaldehyde assimilation, ribulose monophosphate pathway (module M00345, partly present)
1. D-Ribulose 5-phosphate + Formaldehyde <=> D-arabino-Hex-3-ulose 6-phosphate. Reaction R05338. No gene is listed for this step.
2. D-arabino-Hex-3-ulose 6-phosphate <=> D-Fructose 6-phosphate. Reaction R05339. No gene is listed for this step.
3. D-Fructose 6-phosphate => D-Fructose 1,6-bisphosphate. ATP + D-Fructose 6-phosphate <=> ADP + D-Fructose 1,6-bisphosphate (R00756, EC 2.7.1.11). Catalysed by 6-phosphofructokinase 1: A4G13_10280.
4. D-Fructose 1,6-bisphosphate <=> D-Glyceraldehyde 3-phosphate. D-Fructose 1,6-bisphosphate <=> Glycerone phosphate + D-Glyceraldehyde 3-phosphate (R01068, EC 4.1.2.13). Catalysed by fructose-bisphosphate aldolase, class II: A4G13_09675.

Further reactions
- 2-Dehydro-3-deoxy-6-phospho-D-gluconate <=> D-Glyceraldehyde 3-phosphate + Pyruvate (R05605, EC 4.1.2.14). Catalysed by 2-dehydro-3-deoxyphosphogluconate aldolase / (4S)-4-hydroxy-2-oxoglutarate aldolase: A4G13_00595, A4G13_00685.
- D-Ribose 5-phosphate <=> 5-Phospho-alpha-D-ribose 1-diphosphate. ATP + D-Ribose 5-phosphate <=> AMP + 5-Phospho-alpha-D-ribose 1-diphosphate (R01049, EC 2.7.6.1). Catalysed by ribose-phosphate pyrophosphokinase: A4G13_05145.
- 2-Dehydro-3-deoxy-D-gluconate => 2-Dehydro-3-deoxy-6-phospho-D-gluconate. ATP + 2-Dehydro-3-deoxy-D-gluconate <=> ADP + 2-Dehydro-3-deoxy-6-phospho-D-gluconate (R01541, EC 2.7.1.45). Catalysed by 2-dehydro-3-deoxygluconokinase: A4G13_00590, A4G13_00680.
- D-Fructose 1,6-bisphosphate => D-Fructose 6-phosphate. D-Fructose 1,6-bisphosphate + H2O <=> D-Fructose 6-phosphate + Orthophosphate (R00762, EC 3.1.3.11). Catalysed by fructose-1,6-bisphosphatase II: A4G13_08230; fructose-1,6-bisphosphatase I: A4G13_05520.
- alpha-D-Glucose 6-phosphate <=> beta-D-Fructose 6-phosphate (R02740, EC 5.3.1.9). Catalysed by glucose-6-phosphate isomerase: A4G13_03600.
- D-Gluconic acid => 6-Phospho-D-gluconate. ATP + D-Gluconic acid <=> ADP + 6-Phospho-D-gluconate (R01737, EC 2.7.1.12). Catalysed by gluconokinase: idnK (A4G13_02515).
- D-Glucono-1,5-lactone => D-Gluconic acid. D-Glucono-1,5-lactone + H2O <=> D-Gluconic acid (R01519, EC 3.1.1.17). Catalysed by gluconolactonase: A4G13_01230.
- D-Ribose <=> D-Ribose 5-phosphate. ATP + D-Ribose <=> ADP + D-Ribose 5-phosphate (R01051, EC 2.7.1.15). Catalysed by ribokinase: A4G13_09480, A4G13_09855.
- 2-Deoxy-D-ribose 5-phosphate <=> D-Glyceraldehyde 3-phosphate. 2-Deoxy-D-ribose 5-phosphate <=> D-Glyceraldehyde 3-phosphate + Acetaldehyde (R01066, EC 4.1.2.4). Catalysed by deoxyribose-phosphate aldolase: A4G13_09280.
- Deoxyribose <=> 2-Deoxy-D-ribose 5-phosphate. 2-Deoxy-D-ribose 5-phosphate + ADP <=> Deoxyribose + ATP (R02750, EC 2.7.1.15). Catalysed by ribokinase: A4G13_09480, A4G13_09855.

Modules complete in this genome
- Pentose phosphate pathway (Pentose phosphate cycle) (M00004)
- PRPP biosynthesis, ribose-5P => PRPP (M00005)
- Pentose phosphate pathway, oxidative phase, glucose-6P => ribulose-5P (M00006)
- Pentose phosphate pathway, non-oxidative phase, fructose-6P => ribose-5P (M00007)
- Galacturonate degradation, bacteria, galacturonate => pyruvate + glyceraldehyde-3P (M00631)
